Organism: Dioscorea dumetorum
Source: MapMan bin assignment (PLAZA 5.0)

Genes assigned to this bin (1):
- DDU506G0190

MapMan bin: Protein homeostasis > ubiquitin-proteasome system > ubiquitin-fold protein deconjugation > ubiquitin deconjugation > UBP deubiquitinase activities > deubiquitinase (UBP23)
Identifier: 19.2.3.1.1.8
Parent bin: Protein homeostasis > ubiquitin-proteasome system > ubiquitin-fold protein deconjugation > ubiquitin deconjugation > UBP deubiquitinase activities
